# Phytohormone action > signalling peptides > NCRP (non-cysteine-rich-peptide) category > IDL-peptide activity > IDA/IDL-peptide receptor (HAESA)

Organism: Triticum aestivum
Source: MapMan bin assignment (PLAZA 5.0)

Genes assigned to this bin (9):
- LOC123043794 (receptor-like protein kinase HSL1)
- LOC123121277 (receptor-like protein kinase HSL1)
- LOC123111723 (receptor-like protein kinase HSL1)
- LOC123051628 (receptor-like protein kinase HSL1)
- LOC123187578 (receptor-like protein kinase HSL1)
- LOC123174242 (receptor-like protein kinase HSL1)
- LOC123069442 (receptor-like protein kinase HSL1)
- LOC123077940 (receptor-like protein kinase HSL1)
- LOC123103506 (receptor-like protein kinase HSL1)

Identifier: 11.10.1.5.2
Parent bin: Phytohormone action > signalling peptides > NCRP (non-cysteine-rich-peptide) category > IDL-peptide activity
